Protein biosynthesis > organelle machinery > mitochondrial ribosome > large ribosomal subunit proteome > component mtRPL22
Schrenkiella parvula, MapMan bin assignment (PLAZA 5.0)

Identifier: 17.7.1.1.21
Parent bin: Protein biosynthesis > organelle machinery > mitochondrial ribosome > large ribosomal subunit proteome

Genes assigned to this bin (1):
- Sp2g25660
